One subsystem of EMBL GEMs Kineosphaera limosa NBRC 100340, a genome-scale metabolic model of Kineosphaera limosa NBRC 100340: 3 reactions and 2 genes.
The model file names no subsystems; reactions are grouped by the subsystem or pathway that their identifiers have in BiGG, VMH, KEGG or MetaCyc, so a group may be only a fragment of its pathway.

reaction | equation | compartment | EC | gene rule | PMID
Acetoin dehydrogenase | NAD+ + R Acetoin -> H+ + NADH + Diacetyl | cytosol | 1.1.1.303 | WP_006594117.1 | -
Acetoin dehydrogenase | NADP+ + R Acetoin -> H+ + NADPH + Diacetyl | cytosol | - | WP_006594117.1 | -
HCO3 equilibration reaction | CO2 + H2O <-> H+ + Bicarbonate | cytosol | 4.2.1.1 | WP_006592617.1 (can also be spontaneous) | -

Genes: WP_006594117.1, WP_006592617.1

Subsystem: Butanoate metabolism